A KEGG organism pathway
Organism: Mycolicibacterium boenickei (Prokaryotes > Bacteria > Actinomycetota > Mycolicibacterium)
Genes are placed on KEGG's reference pathway by orthology. The organism may not use every step.

Reactions
  Benzoyl phosphate => Benzoate. Benzoyl phosphate + H2O <=> Benzoate + Orthophosphate (R01421, EC 3.6.1.7). Catalysed by acylphosphatase: acyP (MBOE_51190).
  Parathion => Paraoxon. Parathion + [Reduced NADPH---hemoprotein reductase] + Oxygen <=> Paraoxon + [Oxidized NADPH---hemoprotein reductase] + Sulfur + H2O (R05259, EC 1.14.14.1). Catalysed by cytochrome P450 / NADPH-cytochrome P450 reductase: MBOE_27830.
  Phenol => 4-Hydroxybenzoate. 4-Hydroxybenzoate <=> Phenol + CO2 (R01238, EC 4.1.1.61). Catalysed by flavin prenyltransferase: MBOE_54250.
  Crotonoyl-CoA => (S)-3-Hydroxybutanoyl-CoA. (S)-3-Hydroxybutanoyl-CoA <=> Crotonoyl-CoA + H2O (R03026, EC 4.2.1.17). Catalysed by enoyl-CoA hydratase: MBOE_26770, MBOE_32640, MBOE_45090, MBOE_52110.
  Thiobenzamide => Thiobenzamide S-oxide. Thiobenzamide + Oxygen + NADPH + H+ <=> Thiobenzamide S-oxide + NADP+ + H2O (R07836, EC 1.14.13.-). Catalysed by monooxygenase: ethA (MBOE_09660), MBOE_27820, MBOE_42970.
  Thiobenzamide S-oxide => Thiobenzamide S,S-dioxide. Thiobenzamide S-oxide + NADPH + H+ + Oxygen <=> Thiobenzamide S,S-dioxide + NADP+ + H2O (R07837, EC 1.14.13.-). Catalysed by monooxygenase: ethA, MBOE_27820, MBOE_42970.
  Benzamide => Benzoate. Benzamide + H2O <=> Benzoate + Ammonia (R05590, EC 3.5.1.4). Catalysed by amidase: MBOE_16100, MBOE_34790, MBOE_41630, amiE_1 (MBOE_42630), MBOE_50420, amiE_2 (MBOE_61320).

Compounds on the reference map, across all species
Catechol; Anthranilate; Phenol; 4-Hydroxybenzoate; Benzoate; 2,3-Dihydroxybenzoate; 3,4-Dihydroxybenzoate; Benzaldehyde; Aniline; p-Benzoquinone; Benzoyl-CoA; Hydroquinone; 4-Aminobenzoate; 3-Hydroxyanthranilate; 4-Hydroxybenzaldehyde; 4-Hydroxy-3-methoxy-benzaldehyde; 4-Nitrophenol; Crotonoyl-CoA; 1,2,3-Trihydroxybenzene; (S)-3-Hydroxybutanoyl-CoA; Gallate; o-Methoxyphenol; (R)-Mandelate; (S)-Mandelate; 2-Aminophenol; alpha-Oxo-benzeneacetic acid; Phloroglucinol; 2-Maleylacetate; 4-Nitrocatechol; Anthraniloyl-CoA; 4-Hydroxyaniline; Hydroxylaminobenzene; Phenolic phosphate; Benzene-1,2,4-triol; 4-Hydroxybenzoyl-CoA; (S)-4-Hydroxymandelate; 4-Nitrophenyl phosphate; 4-Hydroxyphenylglyoxylate; 2-Pyrone-4,6-dicarboxylate; 2-Aminomuconate semialdehyde; (1E)-4-Oxobut-1-ene-1,2,4-tricarboxylate; 4-Carboxy-2-hydroxymuconate semialdehyde; 2-Amino-5-oxocyclohex-1-enecarbonyl-CoA; 3-O-Methylgallate; Benzoyl phosphate; Vanillyl alcohol; 4-Aminobenzenesulfonate; Terephthalate; Parathion; Aminoparathion; Paraoxon; Diethylthiophosphoric acid; Diethylphosphoric acid; Vanillate; 4-Carboxy-4'-sulfoazobenzene; 4-Sulfocatechol; 3-Sulfomuconate; 4-Sulfolactone; Dihydrophloroglucinol; Nitrobenzene; Nitrosobenzene; 2-Hydroxy-1,4-benzoquinone; (R)-Mandelamide; 1,4-Cyclohexanedione; Benzonitrile; Benzamide; Syringic acid; 3-Nitrophenol; 3-Hydroxyaminophenol; Aminohydroquinone; Phenylboronic acid; o-Nitrobenzoate; o-Hydroxylaminobenzoate; Cyclopropanecarboxylate; Cyclopropanecarboxyl-CoA; 3-Hydroxy-5-oxohexanoate; 3-Hydroxy-5-oxohexanoyl-CoA; Thiobenzamide; Thiobenzamide S-oxide; Thiobenzamide S,S-dioxide; 5-Carboxyvanillic acid; 4-Carboxy-2-hydroxy-6-methoxy-6-oxohexa-2,4-dienoate; 5,5'-Dehydrodivanillate; 2,2',3-Trihydroxy-3'-methoxy-5,5'-dicarboxybiphenyl; 4-[2-(5-Carboxy-2-hydroxy-3-methoxyphenyl)-2-oxoethylidene]-2-hydroxy-2-pentenedioate; 4-Aminocatechol

Name of this pathway: Aminobenzoate degradation - Mycolicibacterium boenickei
KEGG pathway mbok00627
Class: Metabolism > Xenobiotics biodegradation and metabolism

Related pathways
  Chlorocyclohexane and chlorobenzene degradation; Benzoate degradation; Tryptophan metabolism
